Mycolic acid biosynthesis - Ornithinimicrobium cryptoxanthini
KEGG pathway ocp00074
Organism: Ornithinimicrobium cryptoxanthini (Prokaryotes > Bacteria > Actinomycetota > Ornithinimicrobium)
Derived from the reference map by orthology, which does not show that the pathway is active here.
Class: Metabolism > Lipid metabolism

Reactions
* Acetyl-CoA => Malonyl-CoA. ATP + Acetyl-CoA + HCO3- <=> ADP + Orthophosphate + Malonyl-CoA (R00742, EC 6.4.1.2). Catalysed by acetyl-CoA/propionyl-CoA/long-chain acyl-CoA carboxylase, biotin carboxylase, biotin carboxyl carrier protein: NF557_04805.
* Malonyl-CoA + Acyl-carrier protein => Malonyl-[acyl-carrier protein]. Malonyl-CoA + Acyl-carrier protein <=> CoA + Malonyl-[acyl-carrier protein] (R01626, EC 2.3.1.39). Catalysed by [acyl-carrier-protein] S-malonyltransferase: NF557_10390.
* Long-chain trans-2-enoyl-[acyl-carrier protein] => Long-chain acyl-[acyl-carrier protein]. Long-chain acyl-[acyl-carrier protein] + NAD+ <=> Long-chain trans-2-enoyl-[acyl-carrier protein] + NADH + H+ (R13261, EC 1.3.1.118). Catalysed by meromycolic acid enoyl-[acyl-carrier protein] reductase: fabI (NF557_09485).
* Very-long-chain trans-2-enoyl-[acyl-carrier protein] => Very-long-chain acyl-[acyl-carrier protein]. Very-long-chain acyl-[acyl-carrier protein] + NAD+ <=> Very-long-chain trans-2-enoyl-[acyl-carrier protein] + NADH + H+ (R13265, EC 1.3.1.118). Catalysed by meromycolic acid enoyl-[acyl-carrier protein] reductase: fabI.
* Ultra-long-chain mono-unsaturated trans-2-enoyl-[acyl-carrier protein] => Ultra-long-chain mono-unsaturated acyl-[acyl-carrier protein]. Ultra-long-chain mono-unsaturated acyl-[acyl-carrier protein] + NAD+ <=> Ultra-long-chain mono-unsaturated trans-2-enoyl-[acyl-carrier protein] + NADH + H+ (R13269, EC 1.3.1.118). Catalysed by meromycolic acid enoyl-[acyl-carrier protein] reductase: fabI.
* Ultra-long-chain di-unsaturated trans-2-enoyl-[acyl-carrier protein] => Ultra-long-chain di-unsaturated acyl-[acyl-carrier protein]. Ultra-long-chain di-unsaturated acyl-[acyl-carrier protein] + NAD+ <=> Ultra-long-chain di-unsaturated trans-2-enoyl-[acyl-carrier protein] + NADH + H+ (R13273, EC 1.3.1.118). Catalysed by meromycolic acid enoyl-[acyl-carrier protein] reductase: fabI.
* Very-long-chain acyl-CoA => Very-long-chain alpha-carboxyacyl-CoA. ATP + Very-long-chain acyl-CoA + HCO3- <=> ADP + Orthophosphate + Very-long-chain alpha-carboxyacyl-CoA (R13256, EC 6.4.1.-). Catalysed by acetyl-CoA/propionyl-CoA/long-chain acyl-CoA carboxylase, biotin carboxylase, biotin carboxyl carrier protein: NF557_04805; propionyl-CoA/long-chain acyl-CoA carboxylase carboxyl transferase subunit: NF557_04885.
* Apo-[acyl-carrier protein] => Acyl-carrier protein. CoA + Apo-[acyl-carrier protein] <=> Adenosine 3',5'-bisphosphate + Acyl-carrier protein (R01625, EC 2.7.8.7). Catalysed by holo-[acyl-carrier protein] synthase: NF557_14140.

Other genes on the map
* NF557_10400: acyl carrier protein [K02078]
